# RNA processing > pre-mRNA splicing > U2-type-intron-specific major spliceosome > U1 small nuclear ribonucleoprotein particle (snRNP) > protein factor (U1C)

Organism: Zea mays
Source: MapMan bin assignment (PLAZA 5.0)

Genes assigned to this bin (1):
- LOC100192596 (uncharacterized LOC100192596)

Identifier: 16.2.1.1.3
Parent bin: RNA processing > pre-mRNA splicing > U2-type-intron-specific major spliceosome > U1 small nuclear ribonucleoprotein particle (snRNP)
